A KEGG organism pathway
Organism: Cryptococcus deuterogattii (Eukaryotes > Fungi > Basidiomycetes > Tremellomycetes)
Derived from the reference map by orthology, which does not show that the pathway is active here.

Reaction sequence 1
Step 1: Pyruvate + Thiamin diphosphate => 2-(alpha-Hydroxyethyl)thiamine diphosphate. Pyruvate + Thiamin diphosphate <=> 2-(alpha-Hydroxyethyl)thiamine diphosphate + CO2 (R00014, EC 1.2.4.1). Catalysed by pyruvate dehydrogenase E1 component subunit alpha: CNBG_1984; pyruvate dehydrogenase E1 component subunit beta: CNBG_4625.
Step 2: 2-(alpha-Hydroxyethyl)thiamine diphosphate + Enzyme N6-(lipoyl)lysine <=> [Dihydrolipoyllysine-residue acetyltransferase] S-acetyldihydrolipoyllysine + Thiamin diphosphate (R03270, EC 1.2.4.1). Catalysed by pyruvate dehydrogenase E1 component subunit alpha: CNBG_1984; pyruvate dehydrogenase E1 component subunit beta: CNBG_4625.
Step 3: [Dihydrolipoyllysine-residue acetyltransferase] S-acetyldihydrolipoyllysine <=> Acetyl-CoA + Enzyme N6-(dihydrolipoyl)lysine. Acetyl-CoA + Enzyme N6-(dihydrolipoyl)lysine <=> CoA + [Dihydrolipoyllysine-residue acetyltransferase] S-acetyldihydrolipoyllysine (R02569, EC 2.3.1.12). Catalysed by pyruvate dehydrogenase E2 component (dihydrolipoyllysine-residue acetyltransferase): CNBG_9057.
- Alternative to steps 1-3: Pyruvate => Acetyl-CoA. Pyruvate + CoA + NAD+ <=> Acetyl-CoA + CO2 + NADH + H+ (R00209, EC 1.2.1.104). Catalysed by pyruvate dehydrogenase E1 component subunit alpha: CNBG_1984; pyruvate dehydrogenase E1 component subunit beta: CNBG_4625; dihydrolipoyl dehydrogenase: CNBG_5871; pyruvate dehydrogenase E2 component (dihydrolipoyllysine-residue acetyltransferase): CNBG_9057.
Step 4: Enzyme N6-(dihydrolipoyl)lysine <=> Enzyme N6-(lipoyl)lysine. Enzyme N6-(dihydrolipoyl)lysine + NAD+ <=> Enzyme N6-(lipoyl)lysine + NADH + H+ (R07618, EC 1.8.1.4). Catalysed by dihydrolipoyl dehydrogenase: CNBG_5871.

Further reactions
- (S)-Malate <=> Pyruvate + CO2. (S)-Malate + NADP+ <=> Pyruvate + CO2 + NADPH + H+ (R00216, EC 1.1.1.40). Catalysed by malate dehydrogenase (oxaloacetate-decarboxylating)(NADP+): CNBG_5083.
- Acetyl phosphate <=> Acetate. ATP + Acetate <=> ADP + Acetyl phosphate (R00315, EC 2.7.2.1). Catalysed by acetate kinase: CNBG_5028.
- Oxaloacetate <=> (S)-Malate. (S)-Malate + NAD+ <=> Oxaloacetate + NADH + H+ (R00342, EC 1.1.1.37). Catalysed by malate dehydrogenase: CNBG_2330, CNBG_9225.
- Phosphoenolpyruvate => Pyruvate. ATP + Pyruvate <=> ADP + Phosphoenolpyruvate (R00200, EC 2.7.1.40). Catalysed by pyruvate kinase: CNBG_3344.
- Acetate <=> Acetyl adenylate. ATP + Acetate <=> Diphosphate + Acetyl adenylate (R00316, EC 6.2.1.1). Catalysed by acetyl-CoA synthetase: CNBG_1137.
- Acetyl adenylate <=> Acetyl-CoA. Acetyl adenylate + CoA <=> AMP + Acetyl-CoA (R00236, EC 6.2.1.1). Catalysed by acetyl-CoA synthetase: CNBG_1137.
- Acetyl-CoA => Acetoacetyl-CoA. 2 Acetyl-CoA <=> CoA + Acetoacetyl-CoA (R00238, EC 2.3.1.9). Catalysed by acetyl-CoA C-acetyltransferase: CNBG_3562.
- Acetyl-CoA => (R)-2-Hydroxybutane-1,2,4-tricarboxylate. Acetyl-CoA + H2O + 2-Oxoglutarate <=> (R)-2-Hydroxybutane-1,2,4-tricarboxylate + CoA (R00271, EC 2.3.3.14). Catalysed by homocitrate synthase: CNBG_0572.
- Acetyl-CoA => (S)-Malate. (S)-Malate + CoA <=> Acetyl-CoA + H2O + Glyoxylate (R00472, EC 2.3.3.9). Catalysed by malate synthase: CNBG_6151.
- (S)-Malate <=> Pyruvate. (S)-Malate + NAD+ <=> Pyruvate + CO2 + NADH + H+ (R00214, EC 1.1.1.38). Catalysed by malate dehydrogenase (oxaloacetate-decarboxylating): CNBG_1927, CNBG_2726.
- Pyruvate => Oxaloacetate. ATP + Pyruvate + HCO3- <=> ADP + Orthophosphate + Oxaloacetate (R00344, EC 6.4.1.1). Catalysed by pyruvate carboxylase: CNBG_1640.
- Acetyl-CoA => Malonyl-CoA. ATP + Acetyl-CoA + HCO3- <=> ADP + Orthophosphate + Malonyl-CoA (R00742, EC 6.4.1.2). Catalysed by acetyl-CoA carboxylase / biotin carboxylase 1: CNBG_9175.
- Acetyl-CoA => alpha-Isopropylmalate. alpha-Isopropylmalate + CoA <=> Acetyl-CoA + 3-Methyl-2-oxobutanoic acid + H2O (R01213, EC 2.3.3.13). Catalysed by 2-isopropylmalate synthase: CNBG_4376.
- (R)-Lactate => Pyruvate. (R)-Lactate + 2 Ferricytochrome c <=> Pyruvate + 2 Ferrocytochrome c + 2 H+ (R00197, EC 1.1.2.4). Catalysed by D-lactate dehydrogenase (cytochrome): CNBG_3944.
- Pyruvate => (R)-Lactate. Pyruvate + (R)-2-Hydroxyglutarate <=> (R)-Lactate + 2-Oxoglutarate (R11593, EC 1.1.99.40). Catalysed by (R)-2-hydroxyglutarate---pyruvate transhydrogenase: CNBG_0079, CNBG_3125.
- (R)-Lactate <=> Pyruvate. (R)-Lactate + NAD+ <=> Pyruvate + NADH + H+ (R00704, EC 1.1.1.28). Catalysed by D-lactate dehydrogenase: CNBG_1106.
- Oxaloacetate <=> Phosphoenolpyruvate. ATP + Oxaloacetate <=> ADP + Phosphoenolpyruvate + CO2 (R00341, EC 4.1.1.49). Catalysed by phosphoenolpyruvate carboxykinase (ATP): CNBG_2828.
- Phosphoenolpyruvate => Pyruvate. Nucleoside triphosphate + Pyruvate <=> NDP + Phosphoenolpyruvate (R02320, EC 2.7.1.40). Catalysed by pyruvate kinase: CNBG_3344.
- (S)-Malate <=> Fumarate. (S)-Malate <=> Fumarate + H2O (R01082, EC 4.2.1.2). Catalysed by fumarate hydratase, class II: CNBG_3788.
- (S)-Lactate => Pyruvate. (S)-Lactate + 2 Ferricytochrome c <=> Pyruvate + 2 Ferrocytochrome c + 2 H+ (R00196, EC 1.1.2.3). Catalysed by L-lactate dehydrogenase (cytochrome): CNBG_0066, CNBG_0796, CNBG_4400, CNBG_4527.
- Ethanol <=> Acetaldehyde. Ethanol + NADP+ <=> Acetaldehyde + NADPH + H+ (R00746, EC 1.1.1.2). Catalysed by alcohol dehydrogenase (NADP+): CNBG_2933, CNBG_2992, CNBG_3549.
- Acetaldehyde <=> Acetate. Acetaldehyde + NAD+ + H2O <=> Acetate + NADH + H+ (R00710, EC 1.2.1.3). Catalysed by aldehyde dehydrogenase (NAD+): CNBG_0649, CNBG_1937, CNBG_4577, CNBG_4751; aldehyde dehydrogenase family 7 member A1: CNBG_1196.
- Ethanol <=> Acetaldehyde. Ethanol + NAD+ <=> Acetaldehyde + NADH + H+ (R00754, EC 1.1.1.1). Catalysed by S-(hydroxymethyl)glutathione dehydrogenase / alcohol dehydrogenase: CNBG_4874; alcohol dehydrogenase, propanol-preferring: CNBG_2079, CNBG_4188.
- (R)-S-Lactoylglutathione => (R)-Lactate. (R)-S-Lactoylglutathione + H2O <=> Glutathione + (R)-Lactate (R01736, EC 3.1.2.6). Catalysed by hydroxyacylglutathione hydrolase: CNBG_0696.
- (R)-Lactaldehyde <=> Methylglyoxal. (R)-Lactaldehyde + NAD+ <=> Methylglyoxal + NADH + H+ (R02527, EC 1.1.1.79). Catalysed by glyoxylate/hydroxypyruvate reductase: CNBG_3312.
- (R)-S-Lactoylglutathione <=> Methylglyoxal. (R)-S-Lactoylglutathione <=> Glutathione + Methylglyoxal (R02530, EC 4.4.1.5). Catalysed by lactoylglutathione lyase: CNBG_2826.

This pathway is Pyruvate metabolism - Cryptococcus deuterogattii.
KEGG pathway cdeu00620
Class: Metabolism > Carbohydrate metabolism

Modules complete in this genome
- Pyruvate oxidation, pyruvate => acetyl-CoA (M00307)
